Histidine metabolism - Synechocystis sp. PCC 6803
KEGG pathway syn00340
Organism: Synechocystis sp. PCC 6803 (Prokaryotes > Bacteria > Cyanobacteriota > Synechocystis)
Derived from the reference map by orthology, which does not show that the pathway is active here.
Class: Metabolism > Amino acid metabolism

Histidine biosynthesis, PRPP => histidine (module M00026, partly present)
1. 5-Phospho-alpha-D-ribose 1-diphosphate <=> 1-(5-Phospho-D-ribosyl)-ATP. 1-(5-Phospho-D-ribosyl)-ATP + Diphosphate <=> ATP + 5-Phospho-alpha-D-ribose 1-diphosphate (R01071, EC 2.4.2.17). Catalysed by ATP phosphoribosyltransferase: hisG (sll0900); ATP phosphoribosyltransferase regulatory subunit: hisS (slr1560).
2. 1-(5-Phospho-D-ribosyl)-ATP => Phosphoribosyl-AMP. 1-(5-Phospho-D-ribosyl)-ATP + H2O <=> Phosphoribosyl-AMP + Diphosphate (R04035, EC 3.6.1.31). Catalysed by phosphoribosyl-AMP cyclohydrolase / phosphoribosyl-ATP pyrophosphohydrolase: hisI (slr0608).
3. Phosphoribosyl-AMP => 5-(5-Phospho-D-ribosylaminoformimino)-1-(5-phosphoribosyl)-imidazole-4-carboxamide. Phosphoribosyl-AMP + H2O <=> 5-(5-Phospho-D-ribosylaminoformimino)-1-(5-phosphoribosyl)-imidazole-4-carboxamide (R04037, EC 3.5.4.19). Catalysed by phosphoribosyl-AMP cyclohydrolase / phosphoribosyl-ATP pyrophosphohydrolase: hisI.
4. 5-(5-Phospho-D-ribosylaminoformimino)-1-(5-phosphoribosyl)-imidazole-4-carboxamide <=> N-(5'-Phospho-D-1'-ribulosylformimino)-5-amino-1-(5''-phospho-D-ribosyl)-4-imidazolecarboxamide (R04640, EC 5.3.1.16). Catalysed by phosphoribosylformimino-5-aminoimidazole carboxamide ribotide isomerase: hisA (slr0652).
5. N-(5'-Phospho-D-1'-ribulosylformimino)-5-amino-1-(5''-phospho-D-ribosyl)-4-imidazolecarboxamide => D-erythro-1-(Imidazol-4-yl)glycerol 3-phosphate. N-(5'-Phospho-D-1'-ribulosylformimino)-5-amino-1-(5''-phospho-D-ribosyl)-4-imidazolecarboxamide + L-Glutamine <=> D-erythro-1-(Imidazol-4-yl)glycerol 3-phosphate + 1-(5'-Phosphoribosyl)-5-amino-4-imidazolecarboxamide + L-Glutamate (R04558, EC 4.3.2.10). Catalysed by imidazole glycerol-phosphate synthase subunit HisF: hisF (sll1893); imidazole glycerol-phosphate synthase subunit HisH: hisH (slr0084).
6. D-erythro-1-(Imidazol-4-yl)glycerol 3-phosphate => 3-(Imidazol-4-yl)-2-oxopropyl phosphate. D-erythro-1-(Imidazol-4-yl)glycerol 3-phosphate <=> 3-(Imidazol-4-yl)-2-oxopropyl phosphate + H2O (R03457, EC 4.2.1.19). Catalysed by imidazoleglycerol-phosphate dehydratase: hisB (slr0500).
7. 3-(Imidazol-4-yl)-2-oxopropyl phosphate <=> L-Histidinol phosphate. L-Histidinol phosphate + 2-Oxoglutarate <=> 3-(Imidazol-4-yl)-2-oxopropyl phosphate + L-Glutamate (R03243, EC 2.6.1.9). Catalysed by histidinol-phosphate aminotransferase: hisC (sll1958).
8. L-Histidinol phosphate => L-Histidinol. Reaction R03013. No gene is listed for this step.
9. L-Histidinol => L-Histidinal. L-Histidinol + NAD+ <=> L-Histidinal + NADH + H+ (R03012, EC 1.1.1.23). Catalysed by histidinol dehydrogenase: hisD (slr0682), hisD (slr1848).
10. L-Histidinal => L-Histidine. L-Histidinal + H2O + NAD+ <=> L-Histidine + NADH + H+ (R01163, EC 1.1.1.23). Catalysed by histidinol dehydrogenase: hisD.

Further reactions
- L-Histidine => Hercynine. L-Histidine + 3 S-Adenosyl-L-methionine + H+ <=> Hercynine + 3 S-Adenosyl-L-homocysteine (R01169, EC 2.1.1.44). Catalysed by L-histidine Nalpha-methyltransferase: slr0865.
- Imidazole-4-acetaldehyde => Imidazole-4-acetate. Imidazole-4-acetaldehyde + NAD+ + H2O <=> Imidazole-4-acetate + NADH + H+ (R04065, EC 1.2.1.3). Catalysed by aldehyde dehydrogenase (NAD+): slr0091.
- N-Formyl-L-aspartate => L-Aspartate. N-Formyl-L-aspartate + H2O <=> Formate + L-Aspartate (R00526, EC 3.5.1.15). Catalysed by aspartoacylase: aspA (slr1705).

Compounds on the reference map, across all species
L-Glutamate; 2-Oxoglutarate; L-Aspartate; 5-Phospho-alpha-D-ribose 1-diphosphate; L-Histidine; Carnosine; Histamine; N-Formimino-L-glutamate; Urocanate; L-Histidinol; N-Formyl-L-aspartate; N-Formyl-L-glutamate; L-Histidinol phosphate; N(pi)-Methyl-L-histidine; beta-Alanyl-N(pi)-methyl-L-histidine; 3-(Imidazol-4-yl)-2-oxopropyl phosphate; L-Histidinal; 1-(5-Phospho-D-ribosyl)-ATP; Phosphoribosyl-AMP; Imidazole-4-acetate; Imidazol-5-yl-pyruvate; N-Formimino-L-aspartate; 4-Imidazolone-5-propanoate; 1-(5-Phosphoribosyl)imidazole-4-acetate; D-erythro-1-(Imidazol-4-yl)glycerol 3-phosphate; 1-(5'-Phosphoribosyl)-5-amino-4-imidazolecarboxamide; 5-(5-Phospho-D-ribosylaminoformimino)-1-(5-phosphoribosyl)-imidazole-4-carboxamide; N-(5'-Phospho-D-1'-ribulosylformimino)-5-amino-1-(5''-phospho-D-ribosyl)-4-imidazolecarboxamide; N-Methylhistamine; Imidazole-4-acetaldehyde; (1-Ribosylimidazole)-4-acetate; 4-Imidazolone-5-acetate; 4-(beta-Acetylaminoethyl)imidazole; Hydantoin-5-propionate; Imidazole lactate; Ergothioneine; Thiourocanic acid; 4-Oxoglutaramate; Hercynine; Methylimidazole acetaldehyde; Methylimidazoleacetic acid; N-Carbamyl-L-glutamate; Isoglutamine; Formylisoglutamine; Dihydrourocanate; S-(Hercyn-2-yl)-L-cysteine S-oxide; gamma-L-Glutamyl-S-(hercyn-2-yl)-L-cysteine S-oxide

Related pathways
- Pentose phosphate pathway; Purine metabolism; Alanine, aspartate and glutamate metabolism
